L-leucine biosynthesis in Saccharomyces cerevisiae RM11-1a

Class: Amino-acid biosynthesis. Proteins placed by automatic annotation (unreviewed entries).

Sub-pathway: L-leucine from 3-methyl-2-oxobutanoate
Step 2 of 4: 3-isopropylmalate dehydratase (EC 4.2.1.33). Genes: SCRG_01017 (B3LIM4)
  (2R,3S)-3-isopropylmalate = (2S)-2-isopropylmalate [RHEA:32287]
